Organism: Bradyrhizobium macuxiense. Proteins placed by automatic annotation (unreviewed entries).

Sub-pathway: CO(2) and formate from oxalate
Step 1 of 2: formyl-CoA transferase (EC 2.8.3.16). Genes: frc (AS156_33895, A0A120FQH9), frc (FBZ93_10262, A0A560MDS8)
  formyl-CoA + oxalate = oxalyl-CoA + formate [RHEA:16545]

Pathway: oxalate degradation (metabolic intermediate degradation) in Bradyrhizobium macuxiense.
